A KEGG organism pathway
Organism: Gluconobacter albidus (Prokaryotes > Bacteria > Alphaproteobacteria > Gluconobacter)
Derived from the reference map by orthology, which does not show that the pathway is active here.

Reactions
* L-Glutamate => L-Glutamyl 5-phosphate. ATP + L-Glutamate <=> ADP + L-Glutamyl 5-phosphate (R00239, EC 2.7.2.11). Catalysed by glutamate 5-kinase: A0U94_07715.
* L-Glutamyl 5-phosphate => L-Glutamate 5-semialdehyde. L-Glutamate 5-semialdehyde + Orthophosphate + NADP+ <=> L-Glutamyl 5-phosphate + NADPH + H+ (R03313, EC 1.2.1.41). Catalysed by glutamate-5-semialdehyde dehydrogenase: proA (A0U94_13370).

This pathway is Carbapenem biosynthesis - Gluconobacter albidus.
KEGG pathway gal00332
Class: Metabolism > Biosynthesis of other secondary metabolites

Carbapenems are broad-spectrum beta-lactam antibiotics, which are often considered as the antibiotics of last resort. A naturally occurring carbapenem, thienamycin, was first discovered in Streptomyces cattleya. This diagram shows how a simple carbapenem, carbapenem-3-carboxylate, is synthesized from malonyl-CoA and pyrroline-5-carboxylate. For structurally complex carbapenems, such as thienamycin, olivanic acid, epi-thienamycin and carbapenems of the OA-6129 group, uncertainty remains about the mechanism and timing for the inversion of the C-5 carbapenam bridgehead, the desaturation of the C-2/C-3 bond and the attachment of the C-2 and C-6 side chains.
